2'-deoxymugineic acid phytosiderophore biosynthesis

Organism: Miscanthus sinensis
Source: MsinensisCyc enzyme list, placed on PMN pathways by enzyme name (computationally predicted pathway/genome database)

Steps:
1. ATP + L-methionine + H2O => S-adenosyl-L-methionine + phosphate + diphosphate (EC 2.5.1.6; S-ADENMETSYN-RXN)
   enzyme: methionine adenosyltransferase, encoded by MisinT386500, Misin06G049000, Misin06G119700, Misin04G183500, Misin05G145900, Misin17G038000, Misin06G133000
2. S-adenosyl-L-methionine => 3 H+ + L-nicotianamine + 3 S-methyl-5'-thioadenosine (EC 2.5.1.43; 2.5.1.43-RXN)
   enzyme: nicotianamine synthase, encoded by Misin08G091700, Misin02G112200, Misin02G369300, Misin05G028700, Misin01G379500, Misin02G114800, Misin03G368700
3. L-nicotianamine + 2-oxoglutarate <=> L-glutamate + 3''-deamino-3''-oxonicotianamine (EC 2.6.1.80; 2.6.1.80-RXN)
   enzyme: nicotianamine transferase, encoded by Misin07G334600, MisinT106500, Misin05G180300, MisinT157700, Misin05G180500, Misin10G130700, Misin03G002900, Misin10G130600, Misin10G168300, Misin03G002600, Misin09G194100, Misin09G153300, Misin09G153400
4. 3''-deamino-3''-oxonicotianamine + NAD(P)H + H+ => 2'-deoxymugineate + NAD(P)+ (EC 1.1.1.285; 1.1.1.285-RXN)
   no enzyme is linked to this step in the database

Genes (27): MisinT386500, Misin06G049000, Misin06G119700, Misin04G183500, Misin05G145900, Misin17G038000, Misin06G133000, Misin08G091700, Misin02G112200, Misin02G369300, Misin05G028700, Misin01G379500, Misin02G114800, Misin03G368700, Misin07G334600, MisinT106500, Misin05G180300, MisinT157700, Misin05G180500, Misin10G130700, Misin03G002900, Misin10G130600, Misin10G168300, Misin03G002600, Misin09G194100, Misin09G153300, Misin09G153400

Identifier: PWY-5912
Synonyms: DMA biosynthesis; Fe acquisition; iron acquisition; strategy II Fe-acquisition
Pathway class: Siderophore and Metallophore Biosynthesis
Linked pathways: 2'-deoxymugineate -> iron reduction and absorption -> Fe(III)-phytosiderophore transport -> hydroxylated mugineic acid phytosiderophore biosynthesis
Expected taxonomic range: Poaceae
Expected taxonomic range: Poaceae
References: PMID 16926158, 18034312, 15781441, 17951455, 11346963

Summary (from the reference record of this pathway):
Higher plants display different mechanisms of iron absorption the dicots and non-grass monocots extrude both protons and reducing substances from the roots and increase ferric reductases activity in the root plasma membrane in response to Fe deficiency referred to as Strategy I or iron reduction and absorption. The graminaceous monocots or Strategy II plants solubilize Fe by secreting phytosiderophores or mugineate's as seen in Fe(III)-phytosiderophore transport. The uptake is said to be facilitated by a putative transporter for the phytosiderophore-ferric Fe(III)-PS complex without a reduction process. The secreted mugineate's solubilize Fe3+ in the rhizosphere and is reabsorbed as Fe(III)-MA complex into the root plasma membrane [PMID 15781441]. Among the grasses rice is the least efficient in Fe uptake and is prone to Fe deficiency. A mutant isolated with a defective nicotianamine transferase 1 NAAT enzyme exhibited higher Fe accumulation, it is shown that the interruption of MA biosynthesis increases the plant's potential to trigger latent Fe-accumulation systems in rice [PMID 17951455]. NAS and NAATactivities have to increase for a corresponding increase in the secretion of MA's in Fe-deficient plants. Metabolic engineering of these enzymes in Fe-deficient crops is a desired goal in agricultural biotechnology. Hordeum vulgare is resistant to Fe deficiency and most of the genes and corresponding enzymes of mugineate biosynthetic pathway have been isolated and characterized [PMID 11346963]. All these enzymes are expressed in roots of Fe-deficient plants.
